One subsystem of Gut microbiome atlas model msp_0756, a genome-scale metabolic model of unclassified Blautia (metagenomic species pangenome msp_0756): 9 reactions.
The model file names no subsystems; reactions are grouped by the subsystem or pathway that their identifiers have in BiGG, VMH, KEGG or MetaCyc, so a group may be only a fragment of its pathway.

1. 5'-deoxy-5-fluorocytidine aminohydrolase, EC 3.5.4.5
   NH3 + Doxifluridine -> H2O + H+ + 5'-Deoxy-5-fluorocytidine  (cytosol)

2. 5-fluorouridine:phosphate alpha-D-ribosyltransferase, EC 2.4.2.3
   Ribose 1-phosphate + 5-FU <-> Phosphate + H+ + 5-Fluorouridine  (cytosol)

3. ATP:5-fluorouridine 5'-phosphotransferase, EC 2.7.1.48
   ATP + 5-Fluorouridine <-> ADP + 5-Fluorouridine monophosphate  (cytosol)

4. 5-fluorouridine monophosphate:diphosphate, EC 2.4.2.10
   PRPP + 5-FU -> PPi + 5-Fluorouridine monophosphate  (cytosol)

5. 6-thioinosine 5'-monophosphate:diphosphate, EC 2.4.2.8
   PRPP + Mercaptopurine <-> PPi + 6-Thioinosine 5'-monophosphate  (cytosol)

6. 6-thioinosine 5'-monophosphate:NAD+ oxidoreductase, EC 1.1.1.205
   H2O + NAD + 6-Thioinosine 5'-monophosphate <-> NADH + H+ + 6-Thioxanthine 5'-monophosphate  (cytosol)

7. 6-methylthiopurine 5'-monophosphate ribonucleotide:diphosphate, EC 2.4.2.8
   PRPP + 6-Methylmercaptopurine -> PPi + 6-Methylthioinosine-5'-monophosphate  (cytosol)

8. 6-thioguanosine monophosphate:diphosphate, EC 2.4.2.8
   PRPP + Thioguanine <-> PPi + 6-Thioguanosine monophosphate  (cytosol)

9. 6-thioxanthine 5'-monophosphate:L-glutamine amido-ligase, EC 6.3.5.2
   PPi + AMP + L-Glutamate + H+ + 6-Thioguanosine monophosphate -> H2O + ATP + L-Glutamine + 6-Thioxanthine 5'-monophosphate  (cytosol)

Subsystem: Drug metabolism - other enzymes